Gluconeogenesis in Caballeronia calidae

Class: Carbohydrate biosynthesis. Proteins placed by automatic annotation (unreviewed entries).

Member: phosphoenolpyruvate carboxykinase (GTP) (EC 4.1.1.32). Genes: pckG (AWB78_00203, A0A157Z794)
  oxaloacetate + GTP = phosphoenolpyruvate + GDP + CO2 [RHEA:10388]
Member: pyruvate, water dikinase (EC 2.7.9.2). Genes: AWB78_06767 (A0A158ECA9)
  pyruvate + ATP + H2O = phosphoenolpyruvate + AMP + phosphate + 2 H(+) [RHEA:11364]
Member: glucose-6-phosphate isomerase (EC 5.3.1.9). Genes: pgi (AWB78_01963, A0A158AU27)
  alpha-D-glucose 6-phosphate = beta-D-fructose 6-phosphate [RHEA:11816]
Member: triose-phosphate isomerase (EC 5.3.1.1). Genes: tpiA (AWB78_00036, A0A157Z2Q4)
  D-glyceraldehyde 3-phosphate = dihydroxyacetone phosphate [RHEA:18585]
